Betaine biosynthesis via choline pathway in Xylaria multiplex

Class: Amine and polyamine biosynthesis. Proteins placed by automatic annotation (unreviewed entries).

Sub-pathway: betaine aldehyde from choline (monooxygenase route)
Step 1 of 1: choline monooxygenase (EC 1.14.15.7). Genes: GQX73_g9004 (A0A7C8IIM8), GQX73_g9098 (A0A7C8MSH1)
  choline + 2 reduced [2Fe-2S]-[ferredoxin] + O2 + 2 H(+) = betaine aldehyde hydrate + 2 oxidized [2Fe-2S]-[ferredoxin] + H2O [RHEA:17769]
